Fatty acid beta-oxidation in Haloterrigena turkmenica DSM 5511

Class: Lipid metabolism. Proteins placed by automatic annotation (unreviewed entries).

Other members. Genes: Htur_0918 (D2RXX8), Htur_2902 (D2RY25), Htur_3797 (D2RZW2)
